DNA replication in Marinobacter excellens LAMA 842

Class: Genetic information processing. Proteins placed by automatic annotation (unreviewed entries).

Member: ribonucleoside-diphosphate reductase (EC 1.17.4.1). Genes: J122_3378 (A0A137S4X4), J122_3377 (A0A137S4Y0)
  a 2'-deoxyribonucleoside 5'-diphosphate + [thioredoxin]-disulfide + H2O = a ribonucleoside 5'-diphosphate + [thioredoxin]-dithiol [RHEA:23252]
